Biosynthesis of vancomycin group antibiotics - Streptomyces violaceoruber
KEGG pathway svu01055
Organism: Streptomyces violaceoruber (Prokaryotes > Bacteria > Actinomycetota > Streptomyces)
Genes are placed on KEGG's reference pathway by orthology. The organism may not use every step.
Class: Metabolism > Metabolism of terpenoids and polyketides

Reactions:
dTDP-glucose => dTDP-4-oxo-6-deoxy-D-glucose. dTDP-glucose <=> dTDP-4-oxo-6-deoxy-D-glucose + H2O (R06513, EC 4.2.1.46). Catalysed by dTDP-glucose 4,6-dehydratase: B1H20_22645, B1H20_29880.
dTDP-4-oxo-6-deoxy-D-glucose => dTDP-3,4-dioxo-2,6-dideoxy-D-glucose. dTDP-4-oxo-6-deoxy-D-glucose <=> dTDP-3,4-dioxo-2,6-dideoxy-D-glucose + H2O (R05518, EC 4.2.1.159). Catalysed by dTDP-4-dehydro-6-deoxy-alpha-D-glucopyranose 2,3-dehydratase: B1H20_22670, B1H20_29860.
dTDP-3-amino-2,3,6-trideoxy-4-keto-D-glucose => dTDP-3-amino-2,3,6-trideoxy-C-methyl-D-erythro-hexopyranos-4-ulose. dTDP-3-amino-2,3,6-trideoxy-4-keto-D-glucose + S-Adenosyl-L-methionine <=> dTDP-3-amino-2,3,6-trideoxy-C-methyl-D-erythro-hexopyranos-4-ulose + S-Adenosyl-L-homocysteine (R06627). Catalysed by methylation protein EvaC: B1H20_29830.
(S)-4-Hydroxymandelate => 4-Hydroxyphenylglyoxylate. (S)-4-Hydroxymandelate + Oxygen <=> 4-Hydroxyphenylglyoxylate + Hydrogen peroxide (R06633, EC 1.1.3.46). Catalysed by 4-hydroxymandelate oxidase: B1H20_11470.
